Aromatic amino acid biosynthesis in Defluviitoga tunisiensis

Genome GCF_000953715.1 (Thermotogota); 17 of 23 orthologous groups present.

- AroGA, 3-deoxy-D-arabino-heptulosonate 7-phosphate (DAHP) synthase (COG2876; EC 2.5.1.54): DTL3_RS06765 (WP_045088060.1, 339 aa)
- AroB, 3-dehydroquinate synthetase (COG0337; EC 4.2.3.4): DTL3_RS06740 (WP_045088056.1, 497 aa), DTL3_RS09275 (WP_045088469.1, 330 aa)
- AroQ, 3-dehydroquinate dehydratase (COG0757; EC 4.2.1.10): DTL3_RS06735 (WP_045088055.1, 147 aa)
- AroE, Shikimate 5-dehydrogenase (COG0169; EC 1.1.1.25): DTL3_RS06750 (WP_045088058.1, 260 aa)
- AroK, Shikimate kinase (COG0703; EC 2.7.1.71): DTL3_RS06740 (WP_045088056.1, 497 aa)
- AroA, 5-enolpyruvylshikimate-3-phosphate synthase (COG0128; EC 2.5.1.19): DTL3_RS06755 (WP_045088059.1, 429 aa)
- AroC, Chorismate synthase (COG0082; EC 4.2.3.5): DTL3_RS06745 (WP_045088057.1, 375 aa)
- AroH, Chorismate mutase AroH (COG4401; EC 5.4.99.5): DTL3_RS02350 (WP_045087357.1, 115 aa)
- PheA2, Prephenate dehydratase (COG0077; EC 4.2.1.51): DTL3_RS07280 (WP_052670430.1, 295 aa)
- TyrA, Prephenate dehydrogenase (COG0287; EC 1.3.1.12): DTL3_RS06760 (WP_052670420.1, 287 aa)
- TrpE, Anthranilate/para-aminobenzoate synthases component I (COG0147): DTL3_RS05290 (WP_045087838.1, 509 aa)
- PabA, Anthranilate/para-aminobenzoate synthase component II (glutamine amidotransferase) (COG0512): DTL3_RS05285 (WP_045087837.1, 194 aa)
- TrpD, Anthranilate phosphoribosyltransferase glycosyltransferase domain (COG0547; EC 2.4.2.18): DTL3_RS05280 (WP_045087836.1, 341 aa)
- TrpF, Phosphoribosylanthranilate isomerase (COG0135; EC 5.3.1.24): DTL3_RS05270 (WP_045087834.1, 206 aa)
- TrpC, Indole-3-glycerol phosphate synthase (COG0134; EC 4.1.1.48): DTL3_RS05275 (WP_045087835.1, 254 aa)
- TrpA, Tryptophan synthase alpha chain (COG0159; EC 4.2.1.20): DTL3_RS05260 (WP_045087832.1, 258 aa)
- TrpB, Tryptophan synthase beta chain (COG0133; EC 4.2.1.20): DTL3_RS05265 (WP_045087833.1, 391 aa)
Not found in this genome: AroG1 (COG0722), AroG2 (COG3200), AroD (COG0710), AroK2 (COG1685), PheA (COG1605), TrpB2 (COG1350)
